Tyw3
Organism: Mus musculus (translated from human by orthology)
Identifier: Q8BSA9
Protein name: tRNA wybutosine-synthesizing protein 3 homolog

Regulation collected from pathway and interaction resources:
Ar (Androgen receptor) regulates transcription of Tyw3 [HTRIdb; PMID 20610535]